# Biotin metabolism - Acinetobacter piscicola
KEGG pathway apis00780
Organism: Acinetobacter piscicola (Prokaryotes > Bacteria > other Gammaproteobacteria > Acinetobacter)
Genes are placed on KEGG's reference pathway by orthology. The organism may not use every step.
Only part of this genome's gene assignments is listed here.
Class: Metabolism > Metabolism of cofactors and vitamins

## Biotin biosynthesis, pimeloyl-ACP/CoA => biotin (module M00123, partly present)
(1) Pimeloyl-[acyl-carrier protein] => 8-Amino-7-oxononanoate. Reaction R10124.
(2) New starting compound: Pimeloyl-CoA => 8-Amino-7-oxononanoate. Reaction R03210.
(3) 8-Amino-7-oxononanoate => 7,8-Diaminononanoate. S-Adenosyl-L-methionine + 8-Amino-7-oxononanoate <=> S-Adenosyl-4-methylthio-2-oxobutanoate + 7,8-Diaminononanoate (R03231, EC 2.6.1.62). Catalysed by adenosylmethionine---8-amino-7-oxononanoate aminotransferase: bioA (ACDW34_04195).
(4) 7,8-Diaminononanoate => Dethiobiotin. ATP + 7,8-Diaminononanoate + CO2 <=> ADP + Orthophosphate + Dethiobiotin (R03182, EC 6.3.3.3). Catalysed by dethiobiotin synthetase: bioD (ACDW34_04210).
(5) Dethiobiotin => Biotin. Dethiobiotin + Sulfur donor + 2 S-Adenosyl-L-methionine + 2 e- + 2 H+ <=> Biotin + 2 L-Methionine + 2 5'-Deoxyadenosine (R01078, EC 2.8.1.6). Catalysed by biotin synthase: bioB (ACDW34_08895).

## Further reactions
  Malonyl-[acyl-carrier protein] => Malonyl-[acp] methyl ester. S-Adenosyl-L-methionine + Malonyl-[acyl-carrier protein] <=> S-Adenosyl-L-homocysteine + Malonyl-[acp] methyl ester (R09543, EC 2.1.1.197). Catalysed by malonyl-CoA O-methyltransferase: bioC (ACDW34_04205).
  Malonyl-[acp] methyl ester => 3-Ketoglutaryl-[acp] methyl ester. Malonyl-[acp] methyl ester + Malonyl-[acyl-carrier protein] <=> 3-Ketoglutaryl-[acp] methyl ester + CO2 + Acyl-carrier protein (R10115, EC 2.3.1.179). Catalysed by 3-oxoacyl-[acyl-carrier-protein] synthase II: ACDW34_03290.
  Glutaryl-[acp] methyl ester => 3-Ketopimeloyl-[acp] methyl ester. Glutaryl-[acp] methyl ester + Malonyl-[acyl-carrier protein] <=> 3-Ketopimeloyl-[acp] methyl ester + CO2 + Acyl-carrier protein (R10119, EC 2.3.1.179). Catalysed by 3-oxoacyl-[acyl-carrier-protein] synthase II: ACDW34_03290.
  8-Amino-7-(carboxyamino)nonanoate => Dethiobiotin. 8-Amino-7-(carboxyamino)nonanoate + ATP <=> Dethiobiotin + ADP + Orthophosphate (R12934, EC 6.3.3.3). Catalysed by dethiobiotin synthetase: bioD.

## Modules complete in this genome
  Pimeloyl-ACP biosynthesis, BioC-BioH pathway, malonyl-ACP => pimeloyl-ACP (M00572)
